Starch and sucrose metabolism - Sporomusa ovata
KEGG pathway sova00500
Organism: Sporomusa ovata (Prokaryotes > Bacteria > other Bacillota > Sporomusa)
Projected from a reference pathway through KEGG orthologs, so not all of it need apply to this organism.
Only part of this genome's gene assignments is listed here.
Class: Metabolism > Carbohydrate metabolism

[Glycogen biosynthesis, glucose-1P => glycogen/starch (module M00854, complete in this genome)]
1. D-Glucose 1-phosphate => UDP-glucose. UTP + D-Glucose 1-phosphate <=> Diphosphate + UDP-glucose (R00289, EC 2.7.7.9). Catalysed by UTP--glucose-1-phosphate uridylyltransferase: gtaB_1 (SOV_40070), gtaB_2 (SOV_40380).
2. UDP-glucose => Amylose. Reaction R00292.
3. From the substrate of step 1: D-Glucose 1-phosphate => ADP-glucose. ATP + D-Glucose 1-phosphate <=> Diphosphate + ADP-glucose (R00948, EC 2.7.7.27). Catalysed by glucose-1-phosphate adenylyltransferase: glgC_1 (SOV_00780), glgC_2 (SOV_00800), glgD (SOV_00810), glgC_3 (SOV_19990).
4. ADP-glucose => Amylose. ADP-glucose + Amylose <=> ADP + Amylose (R02421, EC 2.4.1.21). Catalysed by starch synthase: glgA_1 (SOV_00820).
5. Amylose <=> Starch (R02110, EC 2.4.1.18). Catalysed by 1,4-alpha-glucan branching enzyme: glgB (SOV_00790).

[Glycogen degradation, glycogen => glucose-6P (module M00855, partly present)]
1. Starch => D-Glucose 1-phosphate. Starch + Orthophosphate <=> Amylose + D-Glucose 1-phosphate (R02111, EC 2.4.1.1). Catalysed by glycogen phosphorylase: glgP_1 (SOV_00830), glgP_2 (SOV_20000).
2. D-Glucose 1-phosphate <=> D-Glucose 6-phosphate (R08639, EC 5.4.2.2). Catalysed by phosphomannomutase / phosphoglucomutase: algC_2 (SOV_45730).

[Further reactions]
D-Glucose 1-phosphate => CDP-glucose. CTP + D-Glucose 1-phosphate <=> Diphosphate + CDP-glucose (R00956, EC 2.7.7.33). Catalysed by glucose-1-phosphate cytidylyltransferase: rfbF (SOV_40640).
D-Glucose => D-Glucose 6-phosphate. ATP + D-Glucose <=> ADP + D-Glucose 6-phosphate (R00299, EC 2.7.1.1). Catalysed by hexokinase: SOV_37160.
D-Glucose 6-phosphate <=> D-Fructose 6-phosphate (R00771, EC 5.3.1.9). Catalysed by glucose-6-phosphate isomerase: pgi (SOV_40060).
Cellobiose => 6-Phospho-beta-D-glucosyl-(1,4)-D-glucose. Protein N(pi)-phospho-L-histidine + Cellobiose <=> Protein histidine + 6-Phospho-beta-D-glucosyl-(1,4)-D-glucose (R11172, EC 2.7.1.205). Catalysed by cellobiose PTS system EIIA component: licA (SOV_45000); cellobiose PTS system EIIB component: licB (SOV_45020); cellobiose PTS system EIIC component: licC_2 (SOV_45010).
6-Phospho-beta-D-glucosyl-(1,4)-D-glucose => D-Glucose 6-phosphate + D-Glucose. 6-Phospho-beta-D-glucosyl-(1,4)-D-glucose + H2O <=> D-Glucose + D-Glucose 6-phosphate (R00839, EC 3.2.1.86). Catalysed by 6-phospho-beta-glucosidase: licH (SOV_44990).
D-Fructose => D-Fructose 6-phosphate. ATP + D-Fructose <=> ADP + D-Fructose 6-phosphate (R00760, EC 2.7.1.1). Catalysed by hexokinase: SOV_37160.

[Modules complete in this genome]
Glycogen biosynthesis, glucose-1P => glycogen/starch (M00854)
